# Nucleotide excision repair - Glycocaulis alkaliphilus
KEGG pathway gak03420
Organism: Glycocaulis alkaliphilus (Prokaryotes > Bacteria > Alphaproteobacteria > Glycocaulis)
Projected from a reference pathway through KEGG orthologs, so not all of it need apply to this organism.
Only part of this genome's gene assignments is listed here.
Class: Genetic Information Processing > Replication and repair

Nucleotide excision repair (NER) is a mechanism to recognize and repair bulky DNA damage caused by compounds, environmental carcinogens, and exposure to UV-light. In humans hereditary defects in the NER pathway are linked to at least three diseases: xeroderma pigmentosum (XP), Cockayne syndrome (CS), and trichothiodystrophy (TTD). The repair of damaged DNA involves at least 30 polypeptides within two different sub-pathways of NER known as transcription-coupled repair (TCR-NER) and global genome repair (GGR-NER). TCR refers to the expedited repair of lesions located in the actively transcribed strand of genes by RNA polymerase II (RNAP II). In GGR-NER the first step of damage recognition involves XPC-hHR23B complex together with XPE complex (in prokaryotes, uvrAB complex). The following steps of GGR-NER and TCR-NER are similar.

Genes
- X907_0676: DNA ligase [K01972; EC 6.5.1.2]
- X907_0143: DNA polymerase I [K02335; EC 2.7.7.7]
- X907_2503: DNA helicase II [K03657; EC 5.6.2.4]
- X907_1459: excinuclease ABC subunit A [K03701]
- X907_2492: excinuclease ABC subunit B [K03702]
- X907_0431: excinuclease ABC subunit C [K03703]
- X907_1633: transcription-repair coupling factor [K03723; EC 5.6.2.4]
